Organism: Achlya hypogyna. Proteins placed by automatic annotation (unreviewed entries).

Sub-pathway: CDP-diacylglycerol from sn-glycerol 3-phosphate
Step 3 of 3: phosphatidate cytidylyltransferase (EC 2.7.7.41). Genes: ACHHYP_14185 (A0A1V9YDS5), ACHHYP_12833 (A0A1V9YGE6), ACHHYP_07011 (A0A1V9YRB8), ACHHYP_03478 (A0A1V9Z3T3), ACHHYP_16026 (A0A1V9ZEG3), ACHHYP_00756 (A0A1V9ZTU7)
  a 1,2-diacyl-sn-glycero-3-phosphate + CTP + H(+) = a CDP-1,2-diacyl-sn-glycerol + diphosphate [RHEA:16229]

Not placed at a step:
Other members. Genes: ACHHYP_15532 (A0A1V9YAL9)

Pathway: CDP-diacylglycerol biosynthesis (phospholipid metabolism) in Achlya hypogyna.
